A KEGG organism pathway
Organism: Aquila chrysaetos chrysaetos (golden eagle) (Eukaryotes > Animals > Birds > Accipitriformes)
Genes are placed on KEGG's reference pathway by orthology. The organism may not use every step.

## Interactions and regulation (reference wiring, genes placed by orthology)
Key: -> activation, -| inhibition, => induced expression, =| repressed expression, --- binding, -+- dissociation, ..> indirect effect, -/- lost interaction, ... state change.
RAB5A/RAB5B/RAB5C --- PIK3C3
RAB7A/RAB7B --- RILP
RILP --- the complex of DYNC1H1 group (DYNC1H1, DYNC2H1, DYNC1I1, DYNC1I2, DYNC1LI1, DYNC1LI2, DYNC2LI1, DYNLL2, DYNLRB1, DYNLRB2, DYNLT3, DYNLT1, 115345455 [DYNLL], 115345457 [DYNLL]) + DCTN1 group (DCTN1, DCTN3, DCTN4, DCTN5, DCTN6, ACTR1A, ACTR10, 115338528 [DCTN2], 115351069 [DCTN2], 121233012 [DCTN3])
the complex of DYNC1H1 group + DCTN1 group --- the complex of 115335082 [TUBA] group (115335082 [TUBA], 115341771 [TUBA], 115341772 [TUBA], 115342842 [TUBA], 115342843 [TUBA], 115347788 [TUBA], 115352588 [TUBA], 115352590 [TUBA]) + TUBB4B group (TUBB4B, TUBB, TUBB1, TUBB6, TUBB3, 115353117 [TUBB], 115353118 [TUBB])
RAB7A/RAB7B --- FYCO1
FYCO1 --- KIF5A group (KIF5A, KIF5B, KIF5C, KLC4, KLC1)
KIF5A group --- the complex of 115335082 [TUBA] group + TUBB4B group
ARL8A/ARL8B/115341422 [ARL8] --- PLEKHM2
PLEKHM2 -> KIF5A group
the complex of EXOC7 + EXOC2 + EXOC5 --- EXOC4
PLEKHM2 -| RAB9B
RAB9B -> M6PR (indirect effect)
RAB9B --- GCC2
PFN1/PFN2/PFN3 -> ACTB/ACTG1/115341775 [ACTB_G1] (indirect effect)
the complex of ANXA2 + S100A10 --- 115337548 [AHNAK]/115350204 [AHNAK]
115337548 [AHNAK]/115350204 [AHNAK] --- ACTB/ACTG1/115341775 [ACTB_G1]
RALA -> the complex of EXOC2 + EXOC4 + EXOC5
ARHGEF26 -> RHOG/115333608 [RHOG]
RHOG/115333608 [RHOG] -> ELMO1/ELMO2
CDC42 -> NOD1; PAK1/PAK3 (indirect effect)
PAK1/PAK3 -> MYO6; RAF1 (phosphorylation)
MYO6 -> PIK3CD group (PIK3CD, PIK3CB, PIK3CA, PIK3CG, PIK3C2B, PIK3C2A, PIK3C2G) (indirect effect)
PIK3CD group is linked to CYTH3/CYTH1/CYTH4 via Phosphatidylinositol-3,4,5-trisphosphate
PIK3CD group is linked to SNX33 group (SNX33, SNX9, SNX18, 115337142 [SNX9_18_33]) via 1-Phosphatidyl-1D-myo-inositol 3,4-bisphosphate
SNX33 group -> WASL; DNM2 (indirect effect)
CYTH3/CYTH1/CYTH4 -> ARF6
ARF6 -> ARF1
ARF1 -> the complex of WASF3/115333637 [WASF3] + ABI1 + BRK1 + NCKAP1/NCKAP1L + CYFIP2/CYFIP1
the complex of WASF3/115333637 [WASF3] + ABI1 + BRK1 + NCKAP1/NCKAP1L + CYFIP2/CYFIP1 -> ACTR2 group (ACTR2, ACTR3B, ACTR3, ARPC5L, ARPC5, ARPC4, ARPC3, ARPC1A, ARPC1B, ARPC2)
ACTR2 group -> ACTB/ACTG1/115341775 [ACTB_G1]
RAF1 -> MAP2K1/MAP2K2 (phosphorylation)
MAP2K1/MAP2K2 -> MAPK1 (phosphorylation)
MAPK1 -> FOS/JUN
FOS/JUN => 115350114 [IL1B]; IL6; 115340258 [IL8] group (115340258 [IL8], 115340259 [IL8], 115340262 [IL8], 115340268 [IL8])
NOD1 -> RIPK2/115346445 [RIPK2]
RIPK2/115346445 [RIPK2] -> NFKB1 (indirect effect)
NFKB1 => 115350114 [IL1B]; IL6; 115340258 [IL8] group
RHOA -> ROCK2
RHOA -> NOD1 (indirect effect)
ROCK2 -> FHOD1; MYL2 group (MYL2, MYL7, MYL9, MYL10, 115340208 [MYL12]) (phosphorylation)
RAC1 -> NOD1; PAK1/PAK3 (indirect effect)
RAC1 -> the complex of WASF3/115333637 [WASF3] + ABI1 + BRK1 + NCKAP1/NCKAP1L + CYFIP2/CYFIP1
HSP90AA1/HSP90B1/115350471 [HSP90A] -> RIPK2/115346445 [RIPK2]
CSE1L -> KPNA1/KPNA4/KPNA3
KPNA1/KPNA4/KPNA3 -> NFKB1
the complex of LY96 + TLR4 -> the complex of MYD88 + TIRAP
the complex of MYD88 + TIRAP -> IRAK4
IRAK4 -> TRAF6
TRAF6 -> the complex of MAP3K7 + TAB1/TAB2/TAB3
the complex of MAP3K7 + TAB1/TAB2/TAB3 -> the complex of IKBKB + CHUK; MAP2K3/MAP2K6; MAP2K4/MAP2K7 (phosphorylation)
the complex of IKBKB + CHUK -> NFKBIA; RPS3 (phosphorylation)
NFKBIA -+- NFKB1
RPS3 -> NFKB1
MAP2K4/MAP2K7 -> MAPK9/MAPK10/MAPK8 (phosphorylation)
MAPK9/MAPK10/MAPK8 -> FOS/JUN (phosphorylation)
MAP2K3/MAP2K6 -> MAPK1; MAPK13 group (MAPK13, MAPK11, MAPK12, 115334828 [P38]) (phosphorylation)
MAPK13 group -> FOS/JUN
the complex of TLR2/115339865 [TLR2]/115345891 [TLR2] + 115339796 [TLR6] -> the complex of MYD88 + TIRAP
the complex of MYD88 + TIRAP -> IRAK4
the complex of SKP1 + FBXO22 -> NFKBIA (ubiquitination)
TLR5 -> MYD88
MYD88 -> IRAK4
HRAS -> RAF1
CTNNB1 -> TCF7 group (TCF7, TCF7L1, TCF7L2, LEF1)
TCF7 group => MYC
TNFRSF1A -> the complex of TRADD + TRAF2 + RIPK1 + 115353209 [BIRC2_3]
the complex of TRADD + TRAF2 + RIPK1 + 115353209 [BIRC2_3] -> the complex of MAP3K7 + TAB1/TAB2/TAB3; FADD
FADD -> 115342550 [CASP8]/115343326 [CASP8]
115342550 [CASP8]/115343326 [CASP8] -> CASP3; CASP7/115349915 [CASP7]
GAPDH -> the complex of TRADD + TRAF2 + RIPK1 + 115353209 [BIRC2_3]
RHOB/RHOH -> AKT1 group (AKT1, AKT3, 115338049 [AKT], 115338050 [AKT]) (indirect effect)
AKT1 group -| CASP3 (indirect effect)
TRAF6 -| BCL2 (indirect effect)
TRAF6 -> BAK1 (indirect effect)
BAK1 -> 115339645 [CYC] (indirect effect)
TNFSF10 -> 115350118 [TNFRSF10A_B]
115350118 [TNFRSF10A_B] -> FADD
AKT1 group -| 115346730 [CASP1] (indirect effect)
115346730 [CASP1] -> 115346730 [CASP1] (indirect effect)
115346730 [CASP1] -> IL18; 115350114 [IL1B]
NLRC4 -> 115346730 [CASP1]
RAC1 -> 115346730 [CASP1] (indirect effect)
115346730 [CASP1] -> 115346730 [CASP1] (indirect effect)

## Genes
PODXL (115341913): podocalyxin [K06817]
PTPRC (115349175): receptor-type tyrosine-protein phosphatase C isoform X2 [K06478; EC 3.1.3.48]
RAB5A (115339064): ras-related protein Rab-5A [K07887]
RAB5B (115350885): ras-related protein Rab-5B [K07888]
RAB5C (115344277): ras-related protein Rab-5C [K07889]
PIK3C3 (115336743): phosphatidylinositol 3-kinase catalytic subunit type 3 isoform X1 [K00914; EC 2.7.1.137]
RAB7A (115353888): ras-related protein Rab-7a [K07897; EC 3.6.5.2]
RAB7B (115335071): ras-related protein Rab-7b [K07898]
PLEKHM1 (115344280): pleckstrin homology domain-containing family M member 1 [K23282]
VPS11 (115344500): vacuolar protein sorting-associated protein 11 homolog [K20179]
VPS16 (115338089): vacuolar protein sorting-associated protein 16 homolog [K20180]
VPS18 (115334919): vacuolar protein sorting-associated protein 18 homolog [K20181]
VPS33A (115345325): vacuolar protein sorting-associated protein 33A [K20182]
VPS39 (115333688): vam6/Vps39-like protein isoform X1 [K20183]
VPS41 (115339395): vacuolar protein sorting-associated protein 41 homolog isoform X1 [K20184]
RILP (115346942): rab-interacting lysosomal protein isoform X2 [K13883]
DYNC1H1 (115352315): cytoplasmic dynein 1 heavy chain 1 [K10413]
DYNC2H1 (115353229): cytoplasmic dynein 2 heavy chain 1 isoform X1 [K10414]
DYNC1I1 (115339601): cytoplasmic dynein 1 intermediate chain 1 isoform X1 [K10415]
DYNC1I2 (115343199): cytoplasmic dynein 1 intermediate chain 2 isoform X1 [K10415]
DYNC1LI1 (115339916): cytoplasmic dynein 1 light intermediate chain 1 [K10416]
DYNC1LI2 (115346015): cytoplasmic dynein 1 light intermediate chain 2 isoform X1 [K10416]
DYNC2LI1 (115349807): cytoplasmic dynein 2 light intermediate chain 1 isoform X1 [K10417]
115345455: dynein light chain 1, cytoplasmic-like [K10418]
115345457: dynein light chain 1, cytoplasmic [K10418]
DYNLL2 (115347178): dynein light chain 2, cytoplasmic isoform X1 [K10418]
DYNLRB1 (115339214): dynein light chain roadblock-type 1 isoform X1 [K10419]
DYNLRB2 (115345909): dynein light chain roadblock-type 2 isoform X1 [K10419]
DYNLT3 (115343897): dynein light chain Tctex-type 3 [K10420]
DYNLT1 (115345162): dynein light chain Tctex-type 1 [K10420]
DCTN1 (115338088): dynactin subunit 1 isoform X1 [K04648]
115338528: dynactin subunit 2-like isoform X1 [K10424]
115351069: dynactin subunit 2-like isoform X1 [K10424]
DCTN3 (115337156): dynactin subunit 3 [K10425]
121233012: dynactin subunit 3-like isoform X1 [K10425]
DCTN4 (115334023): dynactin subunit 4 isoform X1 [K10426]
DCTN5 (115335655): dynactin subunit 5 [K10427]
DCTN6 (115344860): dynactin subunit 6 [K10428]
ACTR1A (115348018): alpha-centractin [K16575]
ACTR10 (115334899): actin-related protein 10 [K16576]
115335082: tubulin alpha-8 chain [K07374]
115341771: tubulin alpha-3 chain [K07374]
115341772: tubulin alpha-3 chain-like [K07374]
115342842: tubulin alpha chain [K07374]
115342843: tubulin alpha-5 chain isoform X1 [K07374]
115347788: tubulin alpha-3 chain isoform X1 [K07374]
115352588: tubulin alpha-4 chain-like [K07374]
115352590: tubulin alpha-4 chain isoform X1 [K07374]
TUBB4B (115335015): tubulin beta-4B chain [K07375]
TUBB (115338302): tubulin beta chain [K07375]
TUBB1 (115338810): tubulin beta-1 chain isoform X1 [K07375]
TUBB6 (115340337): tubulin beta-6 chain [K07375]
TUBB3 (115345828): tubulin beta-3 chain [K07375]
115353117: tubulin beta-2 chain isoform X1 [K07375]
115353118: tubulin beta-1 chain [K07375]
FYCO1 (115338995): FYVE and coiled-coil domain-containing protein 1 isoform X1 [K21954]
ARL8A (115335099): ADP-ribosylation factor-like protein 8A [K07955]
115341422: ADP-ribosylation factor-like protein 8B [K07955]
ARL8B (115353655): ADP-ribosylation factor-like protein 8B isoform X1 [K07955]
PLEKHM2 (115342446): pleckstrin homology domain-containing family M member 2 isoform X2 [K15348]
KIF5A (115338525): kinesin heavy chain isoform X1 [K10396; EC 5.6.1.3]
KIF5B (115339130): kinesin-1 heavy chain isoform X1 [K10396; EC 5.6.1.3]
KIF5C (115343016): kinesin heavy chain isoform X1 [K10396; EC 5.6.1.3]
KLC4 (115350205): kinesin light chain 4 isoform X1 [K10407]
KLC1 (115350941): kinesin light chain 1 isoform X1 [K10407]
ACBD3 (115350182): Golgi resident protein GCP60 [K23935]
RHOA (115353760): transforming protein RhoA [K04513]
M6PR (115352486): cation-dependent mannose-6-phosphate receptor isoform X1 [K10089]
RAB9B (115333762): ras-related protein Rab-9B [K07900]
GCC2 (115334575): GRIP and coiled-coil domain-containing protein 2 isoform X1 [K20282]
PFN1 (115338398): profilin-1 [K05759]
PFN2 (115347298): profilin-2 isoform X1 [K05759]
PFN3 (115350157): profilin-3 [K05759]
EXOC7 (115341375): exocyst complex component 7 isoform X1 [K07195]
EXOC5 (115351116): exocyst complex component 5 isoform X1 [K19984]
EXOC4 (115341897): exocyst complex component 4 [K06111]
EXOC2 (115353010): exocyst complex component 2 [K17637]
RALA (115339402): ras-related protein Ral-A [K07834]
ACTB (115336033): actin, cytoplasmic 1 [K05692]
ACTG1 (115340949): actin, cytoplasmic 2 [K05692]
115341775: actin, cytoplasmic type 5 [K05692]
S100A10 (115345948): protein S100-A10 isoform X1 [K17274]
ANXA2 (115341983): annexin A2 [K17092]
115337548: neuroblast differentiation-associated protein AHNAK isoform X1 [K23934]
115350204: LOW QUALITY PROTEIN: protein AHNAK2-like [K23934]
RHOJ (115334705): rho-related GTP-binding protein RhoJ [K07864]
ARHGEF26 (115347077): rho guanine nucleotide exchange factor 26 [K13744]
115333608: rho-related GTP-binding protein RhoG-like [K07863]
RHOG (115353331): rho-related GTP-binding protein RhoG [K07863]
ELMO1 (115339255): engulfment and cell motility protein 1 isoform X1 [K12366]
ELMO2 (115339910): engulfment and cell motility protein 2 isoform X1 [K18985]
ROCK2 (115351142): rho-associated protein kinase 2 isoform X1 [K17388; EC 2.7.11.39]
MYL2 (115345956): myosin regulatory light chain 2, ventricular/cardiac muscle isoform [K10351]
MYL7 (115349922): myosin regulatory light chain 2, atrial isoform isoform X1 [K12754]
MYL9 (115339909): myosin regulatory light polypeptide 9 [K12755]
MYL10 (115347623): myosin regulatory light chain 10 [K12756]
115340208: myosin regulatory light chain 2, smooth muscle minor isoform [K12757]
FHOD1 (115345705): FH1/FH2 domain-containing protein 1 [K23938]
CDC42 (115342739): cell division control protein 42 homolog isoform X1 [K04393]
RAC1 (115335619): ras-related C3 botulinum toxin substrate 1 isoform X2 [K04392]
NCKAP1 (115342778): nck-associated protein 1 isoform X1 [K05750]
NCKAP1L (115350954): nck-associated protein 1-like [K05750]
CYFIP2 (115334045): cytoplasmic FMR1-interacting protein 2 isoform X1 [K05749]
CYFIP1 (115334479): cytoplasmic FMR1-interacting protein 1 isoform X1 [K05749]
ABI1 (115339505): abl interactor 1 isoform X1 [K23649]
BRK1 (115353777): protein BRICK1 [K05752]
115333637: LOW QUALITY PROTEIN: wiskott-Aldrich syndrome protein family member 3-like [K06083]
WASF3 (115353467): wiskott-Aldrich syndrome protein family member 3 isoform X1 [K06083]
ACTR2 (115344937): actin-related protein 2 isoform X1 [K17260]
ACTR3B (115339685): actin-related protein 3B isoform X1 [K18584]
ACTR3 (115342867): actin-related protein 3 [K18584]
ARPC1A (115335690): actin-related protein 2/3 complex subunit 1A [K05757]
ARPC1B (115335785): actin-related protein 2/3 complex subunit 1B [K05757]
ARPC2 (115342627): actin-related protein 2/3 complex subunit 2 [K05758]
ARPC3 (115345332): actin-related protein 2/3 complex subunit 3 [K05756]
ARPC4 (121232467): actin-related protein 2/3 complex subunit 4 [K05755]
ARPC5L (115334855): actin-related protein 2/3 complex subunit 5-like protein [K05754]
ARPC5 (115349403): actin-related protein 2/3 complex subunit 5 [K05754]
PAK1 (115353441): serine/threonine-protein kinase PAK 1 [K04409; EC 2.7.11.1]
PAK3 (115333461): serine/threonine-protein kinase PAK 3 isoform X1 [K05733; EC 2.7.11.1]
MYO6 (115337574): unconventional myosin-VI isoform X1 [K10358]
PIK3CD (115342450): phosphatidylinositol 4,5-bisphosphate 3-kinase catalytic subunit delta isoform [K00922; EC 2.7.1.153]
PIK3CB (115347173): phosphatidylinositol 4,5-bisphosphate 3-kinase catalytic subunit beta isoform [K00922; EC 2.7.1.153]
PIK3CA (115347305): phosphatidylinositol 4,5-bisphosphate 3-kinase catalytic subunit alpha isoform [K00922; EC 2.7.1.153]
PIK3CG (115341839): phosphatidylinositol 4,5-bisphosphate 3-kinase catalytic subunit gamma isoform [K21289; EC 2.7.1.153]
PIK3C2B (115335244): phosphatidylinositol 4-phosphate 3-kinase C2 domain-containing subunit beta [K00923; EC 2.7.1.154]
PIK3C2A (115351797): phosphatidylinositol 4-phosphate 3-kinase C2 domain-containing subunit alpha isoform X1 [K00923; EC 2.7.1.154]
PIK3C2G (115352825): phosphatidylinositol 4-phosphate 3-kinase C2 domain-containing subunit gamma [K00923; EC 2.7.1.154]
CYTH3 (115335756): cytohesin-3 isoform X1 [K18441]
CYTH1 (115340999): cytohesin-1 isoform X4 [K18441]
CYTH4 (115352807): cytohesin-4 isoform X1 [K18441]
ARF6 (115335288): ADP-ribosylation factor 6 [K07941]
ARF1 (115339761): ADP-ribosylation factor 1 [K07937]
115337142: sorting nexin-18 isoform X4 [K17923]
SNX33 (115341865): LOW QUALITY PROTEIN: sorting nexin-33 [K17923]
SNX9 (115344517): sorting nexin-9 [K17923]
SNX18 (121232698): sorting nexin-18 [K17923]
WASL (115342183): neural Wiskott-Aldrich syndrome protein isoform X2 [K23612]
DNM2 (115347951): dynamin-2 isoform X1 [K23484; EC 3.6.5.5]
115339796: toll-like receptor 1 [K10169]
115339865: toll-like receptor 2 type-1 [K10159]
TLR2 (115339882): toll-like receptor 2 [K10159]
115345891: toll-like receptor 2 [K10159]
TIRAP (115344676): toll/interleukin-1 receptor domain-containing adapter protein isoform X1 [K05403]
MYD88 (115339371): myeloid differentiation primary response protein MyD88 isoform X1 [K04729]
TLR4 (115335358): toll-like receptor 4 [K10160]
LY96 (115340751): lymphocyte antigen 96 isoform X1 [K05400]
TLR5 (115350015): toll-like receptor 5 [K10168]
IRAK4 (115341041): interleukin-1 receptor-associated kinase 4 isoform X1 [K04733; EC 2.7.11.1]
TRAF6 (115353383): TNF receptor-associated factor 6 [K03175; EC 2.3.2.27]
MAP3K7 (115335051): mitogen-activated protein kinase kinase kinase 7 isoform X1 [K04427; EC 2.7.11.25]
TAB1 (115352340): TGF-beta-activated kinase 1 and MAP3K7-binding protein 1 [K04403]
TAB2 (115345137): TGF-beta-activated kinase 1 and MAP3K7-binding protein 2 isoform X1 [K04404]
TAB3 (115343621): TGF-beta-activated kinase 1 and MAP3K7-binding protein 3 isoform X1 [K12793]
CHUK (115348471): inhibitor of nuclear factor kappa-B kinase subunit alpha isoform X1 [K04467; EC 2.7.11.10]
IKBKB (115350500): inhibitor of nuclear factor kappa-B kinase subunit beta isoform X1 [K07209; EC 2.7.11.10]
NFKBIA (115337413): NF-kappa-B inhibitor alpha [K04734]
NFKB1 (115341473): nuclear factor NF-kappa-B p105 subunit isoform X1 [K02580]
NOD1 (115339005): nucleotide-binding oligomerization domain-containing protein 1 isoform X1 [K08727]
115350471: heat shock protein HSP 90-beta isoform X2 [K04079]
HSP90AA1 (115352316): heat shock protein HSP 90-alpha isoform X1 [K04079]
HSP90B1 (115352664): endoplasmin [K09487]
RIPK2 (115340281): receptor-interacting serine/threonine-protein kinase 2 isoform X1 [K08846; EC 2.7.11.1]
115346445: LOW QUALITY PROTEIN: receptor-interacting serine/threonine-protein kinase 2-like [K08846; EC 2.7.11.1]
CSE1L (115339342): exportin-2 isoform X2 [K18423]
KPNA1 (115343754): importin subunit alpha-5 [K23940]
KPNA4 (115347074): importin subunit alpha-3 isoform X1 [K23583]
KPNA3 (115350660): importin subunit alpha-4 isoform X1 [K23583]
RPS3 (115353553): 40S ribosomal protein S3 [K02985]
HRAS (115351819): GTPase HRas [K02833]
RAF1 (115353699): RAF proto-oncogene serine/threonine-protein kinase isoform X1 [K04366; EC 2.7.11.1]
MAP2K1 (115342153): dual specificity mitogen-activated protein kinase kinase 1 [K04368; EC 2.7.12.2]
MAP2K2 (115349300): dual specificity mitogen-activated protein kinase kinase 2 isoform X1 [K04369; EC 2.7.12.2]
MAPK1 (115346261): mitogen-activated protein kinase 1 [K04371; EC 2.7.11.24]
MAP2K3 (115335899): dual specificity mitogen-activated protein kinase kinase 3 isoform X1 [K04432; EC 2.7.12.2]
MAP2K6 (115341693): dual specificity mitogen-activated protein kinase kinase 6 isoform X1 [K04433; EC 2.7.12.2]
MAPK13 (115334823): mitogen-activated protein kinase 13 isoform X1 [K04441; EC 2.7.11.24]
115334828: mitogen-activated protein kinase 14 isoform X1 [K04441; EC 2.7.11.24]
MAPK11 (115341623): mitogen-activated protein kinase 11 [K04441; EC 2.7.11.24]
MAPK12 (115341838): mitogen-activated protein kinase 12 isoform X1 [K04441; EC 2.7.11.24]
MAP2K4 (115341201): dual specificity mitogen-activated protein kinase kinase 4 isoform X1 [K04430; EC 2.7.12.2]
MAP2K7 (115348378): dual specificity mitogen-activated protein kinase kinase 7 isoform X1 [K04431; EC 2.7.12.2]
MAPK9 (115334063): mitogen-activated protein kinase 9 isoform X1 [K04440; EC 2.7.11.24]
MAPK10 (115338798): mitogen-activated protein kinase 10 isoform X1 [K04440; EC 2.7.11.24]
MAPK8 (115347976): mitogen-activated protein kinase 8 isoform X1 [K04440; EC 2.7.11.24]
FOS (115333806): LOW QUALITY PROTEIN: proto-oncogene c-Fos [K04379]
JUN (115348746): transcription factor AP-1 [K04448]
115350114: interleukin-1 beta-like isoform X1 [K04519]
IL6 (115339802): LOW QUALITY PROTEIN: interleukin-6 [K05405]
115340258: interleukin-8-like isoform X1 [K10030]
115340259: interleukin-8-like [K10030]
115340262: interleukin-8-like [K10030]
115340268: C-X-C motif chemokine 5-like [K10030]
CTNNB1 (115338857): catenin beta-1 isoform X1 [K02105]
TCF7 (115334089): transcription factor 7 isoform X3 [K02620]
TCF7L1 (115349900): LOW QUALITY PROTEIN: transcription factor 7-like 1 [K04490]
TCF7L2 (115348196): transcription factor 7-like 2 isoform X1 [K04491]
LEF1 (115343254): lymphoid enhancer-binding factor 1 isoform X1 [K04492]
MYC (115340741): LOW QUALITY PROTEIN: myc proto-oncogene protein [K04377]
FBXO22 (115341106): F-box only protein 22 isoform X1 [K10302]
SKP1 (115334091): S-phase kinase-associated protein 1 isoform X1 [K03094]
TNFRSF1A (115343515): tumor necrosis factor receptor superfamily member 1A isoform X2 [K03158]
TRAF2 (115335375): TNF receptor-associated factor 2 isoform X1 [K03173; EC 2.3.2.27]
TRADD (115345654): tumor necrosis factor receptor type 1-associated DEATH domain protein [K03171]
115353209: inhibitor of apoptosis protein isoform X1 [K16060]
RIPK1 (115353096): receptor-interacting serine/threonine-protein kinase 1 [K02861; EC 2.7.11.1]
GAPDH (115343703): glyceraldehyde-3-phosphate dehydrogenase [K00134; EC 1.2.1.12]
TNFSF10 (115347472): tumor necrosis factor ligand superfamily member 10 isoform X1 [K04721]
115350118: tumor necrosis factor receptor superfamily member 10A-like isoform X3 [K04722]
FADD (115351998): FAS-associated death domain protein [K02373]
115342550: caspase-8-like isoform X1 [K04398; EC 3.4.22.61]
115343326: caspase-8-like [K04398; EC 3.4.22.61]
BAK1 (115335157): bcl-2 homologous antagonist/killer [K14021]
115339645: cytochrome c [K08738]
BCL2 (115353069): apoptosis regulator Bcl-2 [K02161]
CASP3 (115337302): caspase-3 [K02187; EC 3.4.22.56]
CASP7 (115347960): caspase-7 isoform X2 [K04397; EC 3.4.22.60]
115349915: caspase-3-like [K04397; EC 3.4.22.60]
RHOB (115351279): rho-related GTP-binding protein RhoB [K07856]
RHOH (115347110): rho-related GTP-binding protein RhoH [K07873]
115338049: RAC-beta serine/threonine-protein kinase [K04456; EC 2.7.11.1]
115338050: RAC-beta serine/threonine-protein kinase-like isoform X1 [K04456; EC 2.7.11.1]
AKT1 (115347910): RAC-alpha serine/threonine-protein kinase [K04456; EC 2.7.11.1]
AKT3 (115350251): RAC-gamma serine/threonine-protein kinase isoform X1 [K04456; EC 2.7.11.1]
MLKL (115346122): mixed lineage kinase domain-like protein [K08849; EC 2.7.11.1]
TXN (115336435): thioredoxin isoform X2 [K03671]
TXN2 (115352362): thioredoxin, mitochondrial [K03671]
NLRC4 (115350257): LOW QUALITY PROTEIN: NLR family CARD domain-containing protein 4 [K12805]
115346730: caspase-1-like [K01370; EC 3.4.22.36]
IL18 (115345010): interleukin-18 [K05482]

## Compounds on the reference map, across all species
Lipopolysaccharide; 1-Phosphatidyl-D-myo-inositol; 1-Phosphatidyl-1D-myo-inositol 3-phosphate; Phosphatidylinositol-3,4,5-trisphosphate; 1-Phosphatidyl-1D-myo-inositol 3,4-bisphosphate

This pathway is Salmonella infection - Aquila chrysaetos chrysaetos (golden eagle).
KEGG pathway achc05132
Class: Human Diseases > Infectious disease: bacterial

Salmonella infection usually presents as a self-limiting gastroenteritis or the more severe typhoid fever and bacteremia. The common disease-causing Salmonella species in human is a single species, Salmonella enterica, which has numerous serovars. Following intestinal colonization Salmonella inject effector proteins into the host cells using a type III secretion system (T3SS), T3SS1. Then a small group of effector proteins induce rearrangement of the actin cytoskeleton resulting in membrane ruffles and rapid internalization of the bacteria.The T3SS2 is responsible for translocating effector proteins that direct Salmonella-containing vacuole (SCV) maturation. The majority of the bacteria are known to survive and replicate in SCV.

## Diseases
Typhoid fever (H00111)

## Related pathways
MAPK signaling pathway; Apoptosis; Necroptosis; NOD-like receptor signaling pathway
